Organism: Corynebacterium deserti GIMN1.010. Proteins placed by automatic annotation (unreviewed entries).

Sub-pathway: 7,8-dihydroneopterin triphosphate from GTP
Step 1 of 1: GTP cyclohydrolase I (EC 3.5.4.16). Genes: folE (CDES_12195, A0A0M3QA32)
  GTP + H2O = 7,8-dihydroneopterin 3'-triphosphate + formate + H(+) [RHEA:17473]

Pathway: 7,8-dihydroneopterin triphosphate biosynthesis (cofactor biosynthesis) in Corynebacterium deserti GIMN1.010.
